Gut microbiome atlas model msp_1839: Phosphonate and phosphinate metabolism
Organism: unclassified Muribaculaceae (metagenomic species pangenome msp_1839)
4 reactions.
The model file names no subsystems; reactions are grouped by the subsystem or pathway that their identifiers have in BiGG, VMH, KEGG or MetaCyc, so a group may be only a fragment of its pathway.

- Phosphoenolpyruvate => H+ + 3-Phosphonopyruvate in the cytosol. Phosphoenolpyruvate 2,3-phosphonomutase (EC 5.4.2.9), no gene assigned.
- H+ + 3-Phosphonopyruvate => CO2 + Phosphonoacetaldehyde in the cytosol. 3-phosphonopyruvate carboxy-lyase (EC 4.1.1.82), no gene assigned.
- CTP + H+ + 2-Trimethylaminoethylphosphonate <=> PPi + CMP-2-trimethylaminoethylphosphonate in the cytosol. CTP:choline-phosphate cytidylyltransferase (EC 2.7.7.15), no gene assigned.
- Acetyl-CoA + Demethylphosphinothricin <=> CoA + N-Adpt in the cytosol. acetyl-CoA:demethylphosphinothricin N-acetyltransferase (EC 2.3.1.-, 2.3.1.183), no gene assigned.